Sulfate assimilation in Drosophila simulans

Class: Sulfur metabolism. Proteins placed by automatic annotation (unreviewed entries).

Other members. Genes: Dsim\GD14833 (Dsim_GD14833, B4QRC1)
